ADP-L-glycero-beta-D-manno-heptose Biosynthesis (SMP0488211)

Organism: Oxalobacter formigenes OXCC13
Category: Metabolite Pathway / Metabolic
Propagated by homology from SMP0002107

Reactions among these elements
1. D-glycero-β-D-manno-heptose 1,7-bisphosphate + Water => D-glycero-β-D-manno-heptose 1-phosphate + Phosphate; enzyme: D,D-heptose 1,7-bisphosphate phosphatase

Proteins
1-acyl-sn-glycerol-3-phosphate acyltransferase; D,D-heptose 1,7-bisphosphate phosphatase; ADP-L-glycero-D-manno-heptose-6-epimerase

Genes in the diagram
OFBG_01292, rfaE, OFBG_01242, rfaD

Compounds and other labels in the diagram
Adenosine diphosphate; Adenosine triphosphate; ADP-D-Glycero-D-manno-heptose; ADP-L-glycero-β-D-manno-heptose; D-glycero-D-manno-heptose 7-phosphate; D-glycero-β-D-manno-heptose 1,7-bisphosphate; D-glycero-β-D-manno-heptose 1-phosphate; D-Sedoheptulose 7-phosphate; diphosphate; Hydrogen Ion; Lipopolysaccharide; Phosphate; Protein; Water

Summary
ADP-L-glycero-β-D-manno-heptose is a precursor for the inner core lipopolysaccharide (LPS), which is the outer membrane of Gram-negative bacteria. LPS is consisted of lipid A, a core oligosaccharide, and an O-specific polysaccharide (O antigen). This biosynthesis pathway starts with catalyzation of D-sedoheptulose 7-phosphate that produced from pentose phosphate pathway to form D-glycero-D-manno-heptose 7-phosphate by lysophospholipid acyltransferase. D-glycero-D-manno-heptose 7-phosphate later undergoes catalyze to form D-glycero-β-D-manno-heptose 1,7-bisphosphate by fused heptose 7-phosphate kinase (also known as heptose 1-phosphate adenyltransferase) that powered by ATP. D-glycero-β-D-manno-heptose 1,7-bisphosphate will go through hydrolysis by D,D-heptose 1,7-bisphosphate phosphatase to form D-glycero-β-D-manno-heptose 1-phosphate and a phosphate. D-glycero-β-D-manno-heptose 1-phosphate will form ADP-D-Glycero-D-manno-heptose and diphosphate, and eventually ADP-D-Glycero-D-manno-heptose will be biotransformed to ADP-L-glycero-β-D-manno-heptose as the end product of this pathway by ADP-L-glycero-D-mannoheptose-6-epimerase.